A KEGG organism pathway
Organism: Methanospirillum hungatei (Prokaryotes > Archaea > Methanobacteriota > Methanospirillum)
Genes are placed on KEGG's reference pathway by orthology. The organism may not use every step.

[Genes]
* Mhun_0639: Exonuclease [K02342; EC 2.7.7.7]
* Mhun_1103: TOPRIM [K02316; EC 2.7.7.101]
* Mhun_1437: ribonuclease H [K03469; EC 3.1.26.4]
* Mhun_1216: RNase HII [K03470; EC 3.1.26.4]
* Mhun_0839: DNA polymerase
* Mhun_1156: replicative DNA polymerase I [K02319; EC 2.7.7.7]
* Mhun_2412: DNA polymerase II small subunit [K02323; EC 2.7.7.7]
* Mhun_2435: intein / DNA polymerase II large subunit [K02322; EC 2.7.7.7]
* Mhun_0985: replicative DNA helicase Mcm [K10726; EC 5.6.2.3]
* Mhun_1132: DNA primase small subunit [K02683; EC 2.7.7.102]
* Mhun_1489: DNA primase large subunit [K18882]
* Mhun_1488: monomeric archaeal DNA polymerase sliding clamp [K04802]
* Mhun_0833: replication factor

Name of this pathway: DNA replication - Methanospirillum hungatei
KEGG pathway mhu03030
Class: Genetic Information Processing > Replication and repair
